ADP-L-glycero-beta-D-manno-heptose biosynthesis in Aliirhizobium wenxiniae

Class: Nucleotide-sugar biosynthesis. Proteins placed by automatic annotation (unreviewed entries).

Sub-pathway: ADP-L-glycero-beta-D-manno-heptose from D-glycero-beta-D-manno-heptose 7-phosphate
Step 3 of 4: D-glycero-beta-D-manno-heptose 1-phosphate adenylyltransferase (EC 2.7.7.70); D-glycero-beta-D-manno-heptose-7-phosphate kinase (EC 2.7.1.167). Genes: hldE (HNQ72_002624, A0A7X0D0S3)
  D-glycero-beta-D-manno-heptose 1-phosphate + ATP + H(+) = ADP-D-glycero-beta-D-manno-heptose + diphosphate [RHEA:27465]
  D-glycero-beta-D-manno-heptose 7-phosphate + ATP = D-glycero-beta-D-manno-heptose 1,7-bisphosphate + ADP + H(+) [RHEA:27473]
